Fonsecaea pedrosoi CBS 271.37 (Fonpe1)

Carbohydrate-active enzymes of this genome, by CAZy family (JGI protein ids).
Taxonomy ID: 1442368
Lineage: cellular organisms; Eukaryota; Opisthokonta; Fungi; Dikarya; Ascomycota; saccharomyceta; Pezizomycotina; leotiomyceta; Eurotiomycetes; Chaetothyriomycetidae; Chaetothyriales; Herpotrichiellaceae; Fonsecaea; Fonsecaea pedrosoi
PMID: 28348446
Glycoside Hydrolases (GH) in 146 proteins; GlycosylTransferases (GT) in 97 proteins; Carbohydrate Esterases (CE) in 9 proteins; Auxiliary Activitys (AA) in 46 proteins; Carbohydrate-Binding Modules (CBM) in 12 proteins

GH1 (2): 5222; 8986
GH2 (5): 3050; 5145; 7124; 12179; 3084
GH3 (6): 4155; 1928; 8132; 116; 9588; 10369
GH5 (8): 4562; 8736; 3794; 8957; 7335; 3891; 4794; 11975
GH10 (1): 7337
GH12 (1): 10507
GH13 (7): 1165; 826; 6981; 10032; 7344; 10995; 5903
GH13+GH133 (1): 3895
GH13+GT5 (1): 10803
GH15 (1): 7965
GH15+CBM20 (1): 5619
GH16 (14): 9914; 11840; 2530; 2106; 3609; 6663; 7117; 12435; 7827; 3335; 3833; 9857; 6650; 5280
GH16+CBM50 (1): 7755
GH17 (8): 6209; 6051; 5080; 11131; 3879; 3569; 1076; 12138
GH18 (4): 11894; 119; 6375; 6356
GH20 (2): 8277; 7895
GH27 (2): 8195; 3550
GH28 (2): 10209; 9753
GH30 (2): 11150; 4742
GH31 (8): 174; 4756; 8404; 792; 8662; 2073; 4573; 6109
GH32 (2): 4700; 12287
GH36 (1): 2145
GH37 (1): 11824
GH38 (1): 4102
GH39 (1): 5386
GH43 (5): 441; 10535; 6446; 3545; 3361
GH43+CBM91 (1): 574
GH47 (7): 11201; 2338; 12136; 5081; 8351; 4043; 10276
GH51 (1): 8217
GH55 (3): 2066; 203; 12208
GH63 (1): 10900
GH64 (1): 4487
GH65 (1): 493
GH67 (1): 7463
GH71 (1): 6379
GH72 (3): 3471; 12396; 5164
GH72+CBM43 (1): 11550
GH76 (4): 6302; 11220; 12125; 10341
GH78 (1): 4687
GH79 (2): 3836; 918
GH81 (1): 2456
GH95 (2): 6140; 3296
GH105 (1): 107
GH125 (2): 1615; 6531
GH127 (1): 903
GH128 (3): 10398; 7022; 2025
GH130 (1): 7603
GH132 (2): 12180; 7502
GH152 (1): 458
GH154 (1): 1877
GHnc (10): 5717; 11496; 5046; 8164; 10020; 7048; 7299; 1261; 166; 2179
GT1 (7): 11538; 794; 9906; 5667; 11206; 10518; 9060
GT2 (16): 8859; 9805; 12063; 623; 4441; 2159; 10410; 9926; 6543; 9806; 6040; 118; 2158; 10508; 12253; 11166
GT3 (1): 7080
GT4 (5): 6233; 5163; 5705; 346; 263
GT8 (4): 12185; 11020; 6789; 10871
GT15 (4): 5509; 6438; 1359; 1688
GT20 (4): 11512; 11505; 3691; 11935
GT21 (1): 6042
GT22 (4): 10928; 3309; 7148; 2866
GT24 (1): 12018
GT25 (1): 8168
GT32 (4): 3733; 10270; 12482; 10425
GT33 (1): 7326
GT34 (2): 8823; 3208
GT35 (1): 8673
GT39 (2): 6630; 7638
GT41 (1): 689
GT48 (1): 11549
GT50 (1): 7209
GT57 (2): 6806; 10102
GT58 (1): 5132
GT59 (1): 4191
GT62 (3): 8652; 1207; 5363
GT66 (1): 2890
GT69 (5): 4913; 2364; 134; 8550; 11174
GT71 (4): 5051; 420; 5356; 2366
GT76 (1): 7625
GT90 (3): 3266; 8996; 1916
GT91 (2): 2367; 7466
GTnc (12): 10237; 12107; 1507; 6790; 9513; 12418; 2107; 11472; 2363; 2372; 2371; 3732
CE4 (4): 8706; 11099; 9755; 8708
CE5 (2): 7684; 8209
CE9 (2): 4111; 7596
CE16 (1): 5471
AA1 (14): 6514; 10951; 8083; 8640; 4544; 7058; 3053; 7830; 5008; 275; 5869; 92; 442; 1075
AA2 (2): 5600; 3822
AA3 (16): 3409; 9585; 3575; 10526; 7204; 455; 5253; 2088; 12222; 11638; 10308; 592; 5155; 7311; 7122; 186
AA4 (6): 6931; 11792; 10162; 11399; 6458; 7734
AA5 (2): 9005; 9004
AA6 (1): 7811
AA8 (1): 3702
AA11 (2): 5343; 6502
AA12 (1): 2142
AA14 (1): 1986
CBM1+GH45 (1): 11773
CBM18+GH16 (1): 4526
CBM21 (1): 9090
CBM48 (2): 12047; 7778
CBM48+GH13 (1): 6016
CBM50 (1): 4286
CBM50+GHnc (1): 12042